Purine biosynthesis in Acidiphilium multivorum AIU301

Genome GCF_000202835.1 (Alphaproteobacteria); 17 of 20 orthologous groups present.

- PurF, Glutamine phosphoribosylpyrophosphate amidotransferase (COG0034; EC 2.4.2.14): ACMV_RS02455 (WP_007422323.1, 493 aa)
  5-phospho-beta-D-ribosylamine + L-glutamate + diphosphate = 5-phospho-alpha-D-ribose 1-diphosphate + L-glutamine + H2O
- PurD, Phosphoribosylamine-glycine ligase (COG0151; EC 6.3.4.13): ACMV_RS06815 (WP_007423266.1, 421 aa)
  5-phospho-beta-D-ribosylamine + glycine + ATP = N(1)-(5-phospho-beta-D-ribosyl)glycinamide + ADP + phosphate + H(+)
- PurN, Folate-dependent phosphoribosylglycinamide formyltransferase (COG0299; EC 2.1.2.2): ACMV_RS14215 (WP_013640874.1, 206 aa)
  N(1)-(5-phospho-beta-D-ribosyl)glycinamide + (6R)-10-formyltetrahydrofolate = N(2)-formyl-N(1)-(5-phospho-beta-D-ribosyl)glycinamide + (6S)-5,6,7,8-tetrahydrofolate + H(+)
- PurU, Formyltetrahydrofolate hydrolase (COG0788; EC 3.5.1.10): ACMV_RS15380 (WP_007422984.1, 283 aa)
  (6R)-10-formyltetrahydrofolate + H2O = (6S)-5,6,7,8-tetrahydrofolate + formate + H(+)
- PurL1, Phosphoribosylformylglycinamidine (FGAM) synthase, synthetase domain (COG0046; EC 6.3.5.3): ACMV_RS14850 (WP_013640941.1, 727 aa)
  N(2)-formyl-N(1)-(5-phospho-beta-D-ribosyl)glycinamide + L-glutamine + ATP + H2O = 2-formamido-N(1)-(5-O-phospho-beta-D-ribosyl)acetamidine + L-glutamate + ADP + phosphate + H(+)
- PurL2, Phosphoribosylformylglycinamidine (FGAM) synthase, glutamine amidotransferase domain (COG0047; EC 6.3.5.3): ACMV_RS14845 (WP_007423630.1, 231 aa)
  N(2)-formyl-N(1)-(5-phospho-beta-D-ribosyl)glycinamide + L-glutamine + ATP + H2O = 2-formamido-N(1)-(5-O-phospho-beta-D-ribosyl)acetamidine + L-glutamate + ADP + phosphate + H(+)
- PurS, Phosphoribosylformylglycinamidine (FGAM) synthase, PurS subunit (COG1828; EC 6.3.5.3): ACMV_RS02390 (WP_013639442.1, 79 aa)
  N(2)-formyl-N(1)-(5-phospho-beta-D-ribosyl)glycinamide + L-glutamine + ATP + H2O = 2-formamido-N(1)-(5-O-phospho-beta-D-ribosyl)acetamidine + L-glutamate + ADP + phosphate + H(+)
- PurM, Phosphoribosylaminoimidazole (AIR) synthetase (COG0150; EC 6.3.3.1): ACMV_RS14210 (WP_012040126.1, 356 aa)
  2-formamido-N(1)-(5-O-phospho-beta-D-ribosyl)acetamidine + ATP = 5-amino-1-(5-phospho-beta-D-ribosyl)imidazole + ADP + phosphate + H(+)
- PurK, Phosphoribosylaminoimidazole carboxylase (NCAIR synthetase) (COG0026; EC 6.3.4.18): ACMV_RS08245 (WP_007422933.1, 381 aa)
  5-amino-1-(5-phospho-beta-D-ribosyl)imidazole + hydrogencarbonate + ATP = 5-carboxyamino-1-(5-phospho-D-ribosyl)imidazole + ADP + phosphate + 2 H(+)
- PurE, Phosphoribosylcarboxyaminoimidazole (NCAIR) mutase (COG0041; EC 5.4.99.18): ACMV_RS08240 (WP_172637348.1, 156 aa)
  5-carboxyamino-1-(5-phospho-D-ribosyl)imidazole + H(+) = 5-amino-1-(5-phospho-D-ribosyl)imidazole-4-carboxylate
- PurC, Phosphoribosylaminoimidazole-succinocarboxamide (SAICAR) synthase (COG0152; EC 6.3.2.6): ACMV_RS02395 (WP_007422336.1, 254 aa)
  5-amino-1-(5-phospho-D-ribosyl)imidazole-4-carboxylate + L-aspartate + ATP = (2S)-2-[5-amino-1-(5-phospho-beta-D-ribosyl)imidazole-4-carboxamido]succinate + ADP + phosphate + 2 H(+)
- PurB, Adenylosuccinate lyase (COG0015; EC 4.3.2.2): ACMV_RS13920 (WP_231844428.1, 393 aa), ACMV_RS15290 (WP_013640994.1, 461 aa), ACMV_RS16720 (WP_012040486.1, 445 aa)
  (1) N(6)-(1,2-dicarboxyethyl)-AMP = fumarate + AMP. (2) (2S)-2-[5-amino-1-(5-phospho-beta-D-ribosyl)imidazole-4-carboxamido]succinate = 5-amino-1-(5-phospho-beta-D-ribosyl)imidazole-4-carboxamide + fumarate
- PurH, Phosphoribosylaminoimidazolecarboxamide formyltransferase (AICAR transformylase) (COG0138; EC 2.1.2.3): ACMV_RS00135 (WP_011941218.1, 513 aa)
  (6R)-10-formyltetrahydrofolate + 5-amino-1-(5-phospho-beta-D-ribosyl)imidazole-4-carboxamide = 5-formamido-1-(5-phospho-D-ribosyl)imidazole-4-carboxamide + (6S)-5,6,7,8-tetrahydrofolate
- PurA, Adenylosuccinate synthase (COG0104; EC 6.3.4.4): ACMV_RS15480 (WP_012040310.1, 429 aa)
  IMP + L-aspartate + GTP = N(6)-(1,2-dicarboxyethyl)-AMP + GDP + phosphate + 2 H(+)
- GuaB, IMP dehydrogenase/GMP reductase (COG0516; EC 1.1.1.205): ACMV_RS03510 (WP_013639566.1, 499 aa)
  IMP + NAD(+) + H2O = XMP + NADH + H(+)
- GuaA1, GMP synthase, glutamine amidotransferase domain (COG0518; EC 6.3.5.2): ACMV_RS04915 (WP_007424436.1, 520 aa)
  XMP + L-glutamine + ATP + H2O = GMP + L-glutamate + AMP + diphosphate + 2 H(+)
- GuaA2, GMP synthase, PP-ATPase domain/subunit (COG0519; EC 6.3.5.2): ACMV_RS04915 (WP_007424436.1, 520 aa)
  XMP + L-glutamine + ATP + H2O = GMP + L-glutamate + AMP + diphosphate + 2 H(+)
Not found in this genome: PurT (COG0027), PurP (COG1759), PurO (COG3363)
